MapMan bin: Coenzyme metabolism > prenylquinone biosynthesis > ubiquinone biosynthesis > 4-hydroxybenzoate:polyprenyl diphosphate transferase (COQ2)
Species: Solanum tuberosum
Database: MapMan bin assignment (PLAZA 5.0)
Identifier: 7.8.3.1
Parent bin: Coenzyme metabolism > prenylquinone biosynthesis > ubiquinone biosynthesis

Genes assigned to this bin (1):
- LOC102595300 (4-hydroxybenzoate polyprenyltransferase, mitochondrial)
